A6J477
Organism: Rattus norvegicus (translated from human by orthology)
Identifier: A6J477

Regulation collected from pathway and interaction resources:
1. Signalling regulators without a cited paper, each acts on A6J477: Chek1 [HPRD, PhosphoSite, iPTMnet]
2. Binding partners, no direction known: A6KP87 [HINT, HuRI, IntAct, Lit-BM-17; PMID 33961781, 22365833, 25416956, 31515488, 32296183]; Rbmx2 [HINT, IntAct, Lit-BM-17; PMID 29360106, 29361316, 33243851, 33509932, 33961781, 22365833]